A KEGG organism pathway
Organism: Promicromonospora sp. Populi (Prokaryotes > Bacteria > Actinomycetota > Promicromonospora)
Derived from the reference map by orthology, which does not show that the pathway is active here.
Only part of this genome's gene assignments is listed here.

[Reactions]
  3-Oxo-OPC8-CoA => OPC6-CoA. OPC6-CoA + Acetyl-CoA <=> CoA + 3-Oxo-OPC8-CoA (R07891, EC 2.3.1.16). Catalysed by acetyl-CoA acyltransferase: AB1046_07025.
  3-Oxo-OPC6-CoA => OPC4-CoA. OPC4-CoA + Acetyl-CoA <=> CoA + 3-Oxo-OPC6-CoA (R07895, EC 2.3.1.16). Catalysed by acetyl-CoA acyltransferase: AB1046_07025.
  3-Oxo-OPC4-CoA => (+)-7-Isojasmonic acid CoA. (+)-7-Isojasmonic acid CoA + Acetyl-CoA <=> CoA + 3-Oxo-OPC4-CoA (R07899, EC 2.3.1.16). Catalysed by acetyl-CoA acyltransferase: AB1046_07025.

The pathway described above: alpha-Linolenic acid metabolism - Promicromonospora sp. Populi
KEGG pathway prou00592
Class: Metabolism > Lipid metabolism
